Organism: Rickettsiella grylli. Proteins placed by automatic annotation (unreviewed entries).

Sub-pathway: isocitrate from oxaloacetate
Step 1 of 2: citrate synthase (unknown stereospecificity) (EC 2.3.3.16); citrate (Si)-synthase (EC 2.3.3.1). Genes: gltA (RICGR_1184, A8PP25)
  oxaloacetate + acetyl-CoA + H2O = citrate + CoA + H(+) [RHEA:16845]
Step 2 of 2: aconitate hydratase (EC 4.2.1.3); 2-methylisocitrate dehydratase (EC 4.2.1.99). Genes: acnB (RICGR_1512, A8PQG5)
  citrate = D-threo-isocitrate [RHEA:10336]
  (2S,3R)-3-hydroxybutane-1,2,3-tricarboxylate = 2-methyl-cis-aconitate + H2O [RHEA:17941]

Sub-pathway: succinate from succinyl-CoA (ligase route)
Step 1 of 1: succinate--CoA ligase (ADP-forming) (EC 6.2.1.5); succinate--CoA ligase (GDP-forming) (EC 6.2.1.4). Genes: sucD (RICGR_0812, A8PMR7), sucC (RICGR_0813, A8PMR8)
  succinate + ATP + CoA = succinyl-CoA + ADP + phosphate [RHEA:17661]
  GTP + succinate + CoA = succinyl-CoA + GDP + phosphate [RHEA:22120]

Sub-pathway: fumarate from succinate (eukaryal route)
Step 1 of 1: succinate dehydrogenase (EC 1.3.5.1). Genes: sdhA (RICGR_0818, A8PMS6)
  a quinone + succinate = fumarate + a quinol [RHEA:40523]

Sub-pathway: (S)-malate from fumarate
Step 1 of 1: fumarate hydratase (EC 4.2.1.2). Genes: fumC (RICGR_0896, A8PN42)
  (S)-malate = fumarate + H2O [RHEA:12460]

Not placed at a step:
Other members. Genes: sdhD (RICGR_0819, A8PMS7)

Pathway: tricarboxylic acid cycle (carbohydrate metabolism) in Rickettsiella grylli.
